Organism: Legionella lansingensis. Proteins placed by automatic annotation (unreviewed entries).

Sub-pathway: AMP from IMP
Step 1 of 2: adenylosuccinate synthase (EC 6.3.4.4). Genes: purA (Llan_0622, A0A0W0VV49)
  IMP + L-aspartate + GTP = N(6)-(1,2-dicarboxyethyl)-AMP + GDP + phosphate + 2 H(+) [RHEA:15753]
Step 2 of 2: adenylosuccinate lyase (EC 4.3.2.2). Genes: purB (Llan_0512, A0A0W0VWC0)
  (2S)-2-[5-amino-1-(5-phospho-beta-D-ribosyl)imidazole-4-carboxamido]succinate = 5-amino-1-(5-phospho-beta-D-ribosyl)imidazole-4-carboxamide + fumarate [RHEA:23920]
  N(6)-(1,2-dicarboxyethyl)-AMP = fumarate + AMP [RHEA:16853]

Pathway: AMP biosynthesis via de novo pathway (purine metabolism) in Legionella lansingensis.
